# WRKY28 targets

Organism: Arabidopsis thaliana
Source: PlantRegMap

Targets with a motif in open or footprinted chromatin (646):
ABCG42, ABCI12, ACA1, ACLA-1, ACO2, ADR1-L1, ALF5, ALG10, ALPHA DOX2, AMT1;1, AMT1;3, APRL5, ARF1, ARFD1A, ASE1, AT1G02360, AT1G02405, AT1G02410, AT1G02610, AT1G05450, AT1G05575, AT1G05700, AT1G06135, AT1G06840, AT1G07160,
AT1G07170, AT1G10340, AT1G12030, AT1G12250, AT1G12760, AT1G12990, AT1G13000, AT1G13310, AT1G13550, AT1G14820, AT1G15370, AT1G15530, AT1G15790, AT1G15810, AT1G16100, AT1G16930, AT1G17850, AT1G17860, AT1G19380, AT1G19390, AT1G19430, AT1G20640, AT1G21380, AT1G22330, AT1G22550,
AT1G22570, AT1G23840, AT1G26690, AT1G26773, AT1G27350, AT1G27470, AT1G27480, AT1G27695, AT1G28990, AT1G29179, AT1G29290, AT1G30540, AT1G30550, AT1G30680, AT1G30720, AT1G31220, AT1G33250, AT1G33610, AT1G33612, AT1G34050, AT1G34750, AT1G44020, AT1G44160, AT1G45015, AT1G48640,
AT1G49032, AT1G50180, AT1G51850, AT1G52200, AT1G53163, AT1G53325, AT1G53330, AT1G53350, AT1G53625, AT1G53633, AT1G53635, AT1G55440, AT1G55450, AT1G55460, AT1G56540, AT1G57700, AT1G59740, AT1G59910, AT1G59960, AT1G59970, AT1G60010, AT1G61400, AT1G61460, AT1G61470, AT1G61575,
AT1G63230, AT1G63350, AT1G63660, AT1G63740, AT1G64380, AT1G65486, AT1G65720, AT1G65850, AT1G66090, AT1G66780, AT1G68470, AT1G68940, AT1G69030, AT1G69450, AT1G69520, AT1G69900, AT1G69980, AT1G70810, AT1G71170, AT1G71200, AT1G72060, AT1G72200, AT1G72220, AT1G72950, AT1G74790,
AT1G76120, AT1G76970, AT1G77122, AT1G77765, AT1G78190, AT1G78830, AT1G80450, AT2G03810, AT2G04090, AT2G04680, AT2G05160, AT2G13665, AT2G16530, AT2G16595, AT2G17760, AT2G21550, AT2G21840, AT2G21850, AT2G22426, AT2G23200, AT2G23520, AT2G27590, AT2G28200, AT2G28270, AT2G28450,
AT2G28460, AT2G28770, AT2G30020, AT2G30840, AT2G32600, AT2G32910, AT2G33847, AT2G33910, AT2G33950, AT2G34080, AT2G34330, AT2G34350, AT2G35810, AT2G35880, AT2G36695, AT2G39518, AT2G40113, AT2G41120, AT2G41640, AT2G41810, AT2G42060, AT2G43620, AT2G44200, AT2G44220, AT2G45500,
AT2G45920, AT2G46915, AT2G47630, AT3G01730, AT3G01740, AT3G01920, AT3G03000, AT3G04854, AT3G05390, AT3G05730, AT3G06142, AT3G09480, AT3G09490, AT3G09960, AT3G10415, AT3G12020, AT3G12040, AT3G12650, AT3G13175, AT3G13500, AT3G13525, AT3G14140, AT3G14740, AT3G15357, AT3G17780,
AT3G18790, AT3G20380, AT3G22060, AT3G22410, AT3G23175, AT3G23300, AT3G24068, AT3G24070, AT3G24518, AT3G24610, AT3G25400, AT3G25510, AT3G26440, AT3G26445, AT3G26910, AT3G27150, AT3G27416, AT3G27420, AT3G27845, AT3G28480, AT3G29034, AT3G43890, AT3G44400, AT3G44510, AT3G44718,
AT3G46480, AT3G47050, AT3G47543, AT3G47550, AT3G47670, AT3G48070, AT3G48570, AT3G49400, AT3G49410, AT3G49540, AT3G50010, AT3G50190, AT3G50210, AT3G51330, AT3G51340, AT3G51360, AT3G51440, AT3G52060, AT3G52070, AT3G52105, AT3G52710, AT3G53770, AT3G55410, AT3G55840, AT3G56410,
AT3G57480, AT3G57700, AT3G57760, AT3G58600, AT3G58610, AT3G59695, AT3G59880, AT3G60180, AT3G60200, AT3G62080, AT3G62120, AT3G62200, AT3G62220, AT3G63050, AT3G63360, AT4G00955, AT4G02540, AT4G03260, AT4G03460, AT4G08360, AT4G08960, AT4G11630, AT4G12010, AT4G13500, AT4G13860,
AT4G14805, AT4G15070, AT4G16162, AT4G16563, AT4G17486, AT4G20770, AT4G22530, AT4G22850, AT4G22860, AT4G23515, AT4G23610, AT4G23970, AT4G24290, AT4G26550, AT4G27480, AT4G27852, AT4G30150, AT4G32360, AT4G32680, AT4G32870, AT4G33040, AT4G33620, AT4G34180, AT4G36500, AT4G36660,
AT4G38820, AT4G39560, AT4G40011, AT5G01445, AT5G04730, AT5G05230, AT5G05400, AT5G06190, AT5G07360, AT5G07770, AT5G08310, AT5G08450, AT5G08460, AT5G08690, AT5G09630, AT5G10820, AT5G10830, AT5G11325, AT5G11500, AT5G11620, AT5G11880, AT5G13950, AT5G14020, AT5G15870, AT5G16170,
AT5G16210, AT5G17820, AT5G18360, AT5G19230, AT5G20045, AT5G21070, AT5G22840, AT5G23340, AT5G24040, AT5G25050, AT5G25440, AT5G25450, AT5G25920, AT5G27010, AT5G27020, AT5G28295, AT5G36925, AT5G37210, AT5G38210, AT5G38610, AT5G39770, AT5G39850, AT5G40860, AT5G41100, AT5G42440,
AT5G43960, AT5G44090, AT5G44400, AT5G44910, AT5G44920, AT5G46510, AT5G46780, AT5G47740, AT5G47980, AT5G48770, AT5G48780, AT5G51180, AT5G51380, AT5G53030, AT5G53050, AT5G53080, AT5G53940, AT5G54700, AT5G54860, AT5G55131, AT5G55600, AT5G55610, AT5G57230, AT5G58720, AT5G59500,
AT5G59680, AT5G59700, AT5G59990, AT5G60760, AT5G61560, AT5G62150, AT5G62420, AT5G63830, AT5G64540, AT5G66240, ATB' GAMMA, ATFP8, ATL15, ATMND1, ATSAC1B, ATSYTF, AUD1, BAK1, BIA1, BPEp, CAF1b, CAM2, CAM3, Cand6, CARA,
CAT2, CAT8, CB5-E, CBL7, CDL1, CER2, CERK1, CES101, CHIA, CHX17, CK1, CKL13, ckl4, CLE17, CLL1, CML37, CML42, CNBT1, CNGC17, CNGC3, CNX5, COX19-2, CPC, CPK6, CRK10,
CRK11, CRK26, CRK34, CSLB01, CYCD2;1, CYCD3;3, CYCT1;3, CYP704A2, CYP705A1, CYP705A12, CYP705A22, CYP705A33, CYP705A5, CYP705A6, CYP705A8, CYP706A1, CYP81D3, CYP81D7, CYT1, DAF1, DAR6, DFR, DTA4, EDA11, EDA3,
EDA8, emb1513, EMB2024, emb2739, EMB2744, EMB3137, EMB3147, ENGase85A, EP1, EP3, ERF53, ERS, ETG1, EXO70C2, EXPA8, FAMT, FBH1, FBW2, FH19, FH8, FKF1, FLA14, FRU, FUT10, GAUT6,
GCS1, GER1, GER2, GFAT, GLB3, GLP10, GLP5, GSO1, HAE, HAOX1, HB24, HCEF1, HCF153, HEMG2, HLECRK, HVA22C, IDD12, IDL1, IIL1, INT4, IOS1, IPK2a, ISU1, IWS1, KAC1,
KAT3, KCS7, Kin3, LACS4, LECRKA4.1, LHCB3, LIL3:1, LOV1, LPA1, LUL3, LUL4, LUT2, LYK4, LYK5, MAPKKK14, MC2, MED6, MEE16, MEE39, MEK1, MIR157c, MKS1, MLO6, MMD1, MORF4,
MOT1, MRPL11, MS2, mtHsc70-1, MTN1, MVD1, NAC062, NADP-ME4, NAK, NCS1, NGA1, NHL3, NHO1, NHX4, NiaP, NIP3;1, NIP5;1, NodGS, NOXY2, NPR4, NRPB10, NRPD2B, NST-K1, NUDX25, NUDX27,
OASA2, OBE1, OCT2, OTP86, P4H5, PDE149, PDE334, PDE337, pEARLI4, PEP7, PHF1, PHT1;4, PIP5K3, PIRL1, PLL2, PLL3, PME44, POLA2, PP2-A3, PP2-B5, PP2-B6, PP2C5, PPI2, PRL, PROPEP3,
PROT2, PSF1, PSY1, PUB22, PUP8, PYD2, PYL7, RAD50, RBL6, RGXT2, RHS19, RIN4, RLK4, RLP13, RLP9, RPL12-C, RPM1, RSW3, RTL1, SAE2, SAG24, SCPL19, SCRL21, SDH2-3, SDR5,
SIG2, sks4, SOT12, SPD1, SPL1, SPPL4, SPT42, SRS2, STOP1, STT3A, SULTR1;1, SUMO3, SUT2, TIM13, TO1, TOM22-V, TPC1, TRX5, TT8, TTL3, TTL4, TUA4, UGT71D1, UGT72B3, UMAMIT37,
UPS1, UPS5, UREG, UVR8, UXS3, UXS6, VIK, VSR5, WAKL2, WAKL4, WAKL6, WAVH2, WRKY15, WRKY19, WRKY29, WRKY9, XEG113, XT2, XTH18, YSL8, ZIP2

Transcription factor gene: AT4G18170
